# N-Oxide Electron Transfer (SMP0473698)

Organism: Escherichia coli O157:H7 str. TW14359
Category: Metabolite Pathway / Metabolic
Propagated by homology from SMP0001903

## Description
The pathway can start in various spots. First step in this case starts with NADH interacting with a menaquinone oxidoreductase resulting in the release of a NADH and a hydrogen Ion, at the same time in the inner membrane a menaquinone interacts with 2 electrons and 2 hydrogen ions thus releasing a menaquinol. This allows for 4 hydrogen ions to be transferred from the cytosol to the periplasmic space. The menaquinol then interacts with a trimethylamine N-oxide reductase resulting in the release of 2 hydrogen ion and 2 electrons. At the same time trimethylamine N-oxide and 3 hydrogen ions interact with the enzyme trimethylamine N-oxide reductase resulting in the release of a trimethylamine and a water molecule, this reaction happening in the periplasmic space. The second set of reactions starts with a hydrogen interacting with a menaquinone oxidoreductase resulting in the release of two electrons being released into the inner membrane which then react with with 2 hydrogen ion and a menaquinone to produce a menaquinol. This menaquinol then reacts with a trimethylamine N-oxide reductase following the same steps as mentioned before. The third set of reactions starts with with formate interacting with a formate dehydrogenase-O resulting in a release of carbon dioxide and a hydrogen ion, this releases 2 electrons that interact with a menaquinone and two hydrogen ions. This releases a menaquinol which then reacts with a trimethylamine N-oxide reductase following the same steps as mentioned before

## Compounds and other labels in the diagram
Electron; Formic acid; Menaquinol 8; menaquinone-8; NADH; NAD  H+; Trimethylamine; Trimethylamine N-oxide

## References
PMID 7690854, PMID 9205837, PMID 9278503, PMID 8366049, PMID 8157582